Gut microbiome atlas model msp_0495: Retinol metabolism
Organism: unclassified Prevotellaceae (metagenomic species pangenome msp_0495)
3 reactions.
The model file names no subsystems; reactions are grouped by the subsystem or pathway that their identifiers have in BiGG, VMH, KEGG or MetaCyc, so a group may be only a fragment of its pathway.

1. Retinol:NAD+ oxidoreductase, EC 1.1.1.105, 1.1.1.1
   NADH + H+ + Retinal -> NAD + Retinol  (cytosol)

2. retinol: NADP+ oxidoreductase, EC 1.1.1.-, 1.1.1.300
   NADPH + H+ + Retinal -> NADP + Retinol  (cytosol)

3. rxn11894, EC 1.1.1.-
   NADP + 9-cis-Retinol <-> NADPH + H+ + 9-cis-Retinal  (cytosol)